# Cellular respiration > oxidative phosphorylation > cytochrome c > CCM cytochrome c maturation system (system I) > apocytochrome-heme assembly complex > component CcmH

Organism: Brachypodium distachyon
Source: MapMan bin assignment (PLAZA 5.0)

Genes assigned to this bin (2):
- LOC100840937 (cytochrome c-type biogenesis CcmH-like mitochondrial protein)
- Bradi5g07290

Identifier: 2.4.4.2.3.3
Parent bin: Cellular respiration > oxidative phosphorylation > cytochrome c > CCM cytochrome c maturation system (system I) > apocytochrome-heme assembly complex
